A KEGG organism pathway
Organism: Anthonomus grandis grandis (boll weevil) (Eukaryotes > Animals > Insects > Coleoptera)
Genes are placed on KEGG's reference pathway by orthology. The organism may not use every step.
Only part of this genome's gene assignments is listed here.

[Reaction sequence 1]
(1) Propanoyl-CoA <=> Propenoyl-CoA. Electron-transferring flavoprotein + Propanoyl-CoA <=> Reduced electron-transferring flavoprotein + Propenoyl-CoA (R04432, EC 1.3.8.1). Catalysed by butyryl-CoA dehydrogenase: 126737561, Arc42 (126740278). Alternatively: Propanoyl-CoA + Oxygen <=> Propenoyl-CoA + Hydrogen peroxide (R12356, EC 1.3.3.6). Catalysed by acyl-CoA oxidase: 126742330, 126742569, 126742570, 126746605, ACOX1 (126748613).
(2) Propenoyl-CoA <=> 3-Hydroxypropionyl-CoA. 3-Hydroxypropionyl-CoA <=> Propenoyl-CoA + H2O (R03045, EC 4.2.1.17). Catalysed by enoyl-CoA hydratase: Echs1 (126746694); enoyl-CoA hydratase / long-chain 3-hydroxyacyl-CoA dehydrogenase: Mtpalpha (126743588).
(3) 3-Hydroxypropionyl-CoA => 3-Hydroxypropanoate. 3-Hydroxypropanoate + CoA <=> 3-Hydroxypropionyl-CoA + H2O (R03158, EC 3.1.2.4). Catalysed by 3-hydroxyisobutyryl-CoA hydrolase: 126742874.
(4) 3-Hydroxypropanoate <=> 3-Oxopropanoate. 3-Hydroxypropanoate + NAD+ <=> 3-Oxopropanoate + NADH + H+ (R01608, EC 1.1.1.59). Catalysed by 3-hydroxyisobutyrate/3-hydroxypropionate dehydrogenase: 126742778.
(5) 3-Oxopropanoate => Acetyl-CoA. 3-Oxopropanoate + CoA + NAD+ <=> Acetyl-CoA + CO2 + NADH + H+ (R00705, EC 1.2.1.18, 1.2.1.27). Catalysed by malonate-semialdehyde dehydrogenase (acetylating) / methylmalonate-semialdehyde dehydrogenase: 126741703. Alternatively: 3-Oxopropanoate + CoA + NADP+ <=> Acetyl-CoA + CO2 + NADPH + H+ (R00706, EC 1.2.1.18). Catalysed by malonate-semialdehyde dehydrogenase (acetylating) / methylmalonate-semialdehyde dehydrogenase: 126741703.

[Further reactions]
- Propanoyl-CoA => (S)-Methylmalonyl-CoA. ATP + Propanoyl-CoA + HCO3- <=> ADP + Orthophosphate + (S)-Methylmalonyl-CoA (R01859, EC 6.4.1.3). Catalysed by propionyl-CoA carboxylase alpha subunit: 126740577; propionyl-CoA carboxylase beta subunit: 126743973.
- Propanoyl-CoA <=> Propionyladenylate. Propionyladenylate + CoA <=> AMP + Propanoyl-CoA (R00926, EC 6.2.1.1, 6.2.1.17). Catalysed by acetyl-CoA synthetase: AcCoAS (126740000); propionyl-CoA synthetase: 126746402, 126749953.
- Propionyladenylate <=> Propanoate. ATP + Propanoate <=> Diphosphate + Propionyladenylate (R01354, EC 6.2.1.1, 6.2.1.17). Catalysed by acetyl-CoA synthetase: AcCoAS; propionyl-CoA synthetase: 126746402, 126749953.
- Thiamin diphosphate + 2-Oxobutanoate => 2-(alpha-Hydroxypropyl)thiamine diphosphate. 2-Oxobutanoate + Thiamin diphosphate <=> 2-(alpha-Hydroxypropyl)thiamine diphosphate + CO2 (R10996, EC 1.2.4.4). Catalysed by 2-oxoisovalerate dehydrogenase E1 component subunit alpha: BckdhA (126746012); 2-oxoisovalerate dehydrogenase E1 component subunit beta: BckdhB (126741946).
- 2-(alpha-Hydroxypropyl)thiamine diphosphate + Enzyme N6-(lipoyl)lysine <=> Enzyme N6-(S-propyldihydrolipoyl)lysine + Thiamin diphosphate (R10997, EC 1.2.4.4). Catalysed by 2-oxoisovalerate dehydrogenase E1 component subunit alpha: BckdhA; 2-oxoisovalerate dehydrogenase E1 component subunit beta: BckdhB.
- Enzyme N6-(S-propyldihydrolipoyl)lysine => Enzyme N6-(dihydrolipoyl)lysine + Propanoyl-CoA. Propanoyl-CoA + Enzyme N6-(dihydrolipoyl)lysine <=> CoA + Enzyme N6-(S-propyldihydrolipoyl)lysine (R10998, EC 2.3.1.168). Catalysed by 2-oxoisovalerate dehydrogenase E2 component (dihydrolipoyl transacylase): Dbct (126748783).
- Enzyme N6-(dihydrolipoyl)lysine => Enzyme N6-(lipoyl)lysine. Enzyme N6-(dihydrolipoyl)lysine + NAD+ <=> Enzyme N6-(lipoyl)lysine + NADH + H+ (R07618, EC 1.8.1.4). Catalysed by dihydrolipoyl dehydrogenase: 126736058.
- beta-Alanine <=> 3-Oxopropanoate. beta-Alanine + 2-Oxoglutarate <=> 3-Oxopropanoate + L-Glutamate (R00908, EC 2.6.1.19). Catalysed by 4-aminobutyrate aminotransferase / (S)-3-amino-2-methylpropionate transaminase: 126742084, 126746277.
- Acetyl-CoA => Malonyl-CoA. ATP + Acetyl-CoA + HCO3- <=> ADP + Orthophosphate + Malonyl-CoA (R00742, EC 6.4.1.2). Catalysed by acetyl-CoA carboxylase / biotin carboxylase 1: 126748614.
- (S)-Methylmalonate semialdehyde => Propanoyl-CoA. (S)-Methylmalonate semialdehyde + CoA + NAD+ <=> Propanoyl-CoA + CO2 + NADH + H+ (R00935, EC 1.2.1.27). Catalysed by malonate-semialdehyde dehydrogenase (acetylating) / methylmalonate-semialdehyde dehydrogenase: 126741703.
- Succinate <=> Succinyl-CoA. GTP + Succinate + CoA <=> GDP + Orthophosphate + Succinyl-CoA (R00432, EC 6.2.1.4). Catalysed by succinyl-CoA synthetase alpha subunit: 126741329, Scsalpha1 (126748917); succinyl-CoA synthetase beta subunit: ScsbetaG (126736060), ScsbetaA (126743735).
- 2-Hydroxybutanoic acid <=> 2-Oxobutanoate. 2-Hydroxybutanoic acid + NAD+ <=> 2-Oxobutanoate + NADH + H+ (R01000, EC 1.1.1.27). Catalysed by L-lactate dehydrogenase: 126734579, 126736510.

Name of this pathway: Propanoate metabolism - Anthonomus grandis grandis (boll weevil)
KEGG pathway agrg00640
Class: Metabolism > Carbohydrate metabolism

[Modules complete in this genome]
- Malonate semialdehyde pathway, propanoyl-CoA => acetyl-CoA (M00013)
